Succinyl-CoA degradation in Botryotinia narcissicola

Class: Ketone metabolism. Proteins placed by automatic annotation (unreviewed entries).

Sub-pathway: acetoacetyl-CoA from succinyl-CoA
Step 1 of 1: 3-oxoacid CoA-transferase (EC 2.8.3.5). Genes: BOTNAR_0659g00030 (A0A4Z1H9Q2), BOTNAR_0462g00090 (A0A4Z1HVF3)
  a 3-oxo acid + succinyl-CoA = a 3-oxoacyl-CoA + succinate [RHEA:24564]
